L-lysine biosynthesis via AAA pathway in Flagellimonas alvinocaridis

Class: Amino-acid biosynthesis. Proteins placed by automatic annotation (unreviewed entries).

Sub-pathway: L-lysine from L-alpha-aminoadipate (fungal route)
Step 3 of 3: saccharopine dehydrogenase (NAD(+), L-lysine-forming) (EC 1.5.1.7). Genes: EZV76_05975 (A0A4S8RNE1)
  L-saccharopine + NAD(+) + H2O = L-lysine + 2-oxoglutarate + NADH + H(+) [RHEA:12440]
